Organism: Chlorocebus sabaeus
Source: Rat Genome Database Pathway Ontology annotations
Evidence codes: ISO sequence orthology

Genes annotated directly (2):
- GGCX (gamma-glutamyl carboxylase): ISO PMID:26663892
- VKORC1 (vitamin K epoxide reductase complex subunit 1): ISO PMID:26663892

Pathway: vitamin K cycle pathway
The vitamin K cycle is an essential aspect of its metabolism. The carboxylation of glutamate residues in vitamin K-dependent (VKD) proteins, necessary for their function, requires a reduced form of vitamin K as a cofactor. The resulting oxidized compound is converted back to the reduced form via a two-step reduction reaction. Natural and synthetic antagonists block the cycle and thus, the VKD protein modification. VKD proteins include coagulation factors; antagonists are used as anti-coagulation, anti-thrombotic agents.
Identifier: PW:0002592
Parent terms: is a vitamin K metabolic pathway
